Organism: Exophiala oligosperma. Proteins placed by automatic annotation (unreviewed entries).

Sub-pathway: L-glutamate 5-semialdehyde from L-glutamate
Step 2 of 2: glutamate-5-semialdehyde dehydrogenase (EC 1.2.1.41). Genes: PV06_04304 (A0A0D2DL75)
  L-glutamate 5-semialdehyde + phosphate + NADP(+) = L-glutamyl 5-phosphate + NADPH + H(+) [RHEA:19541]

Sub-pathway: L-glutamate 5-semialdehyde from L-ornithine
Step 1 of 1: ornithine aminotransferase (EC 2.6.1.13). Genes: PV06_11681 (A0A0D2A6T5), PV06_02078 (A0A0D2B2J3), PV06_11660 (A0A0D2BEX8), PV06_10655 (A0A0D2BI00), PV06_11922 (A0A0D2CXD1), PV06_11731 (A0A0D2D183), PV06_11496 (A0A0D2D1X6), PV06_11280 (A0A0D2D2L3), PV06_06036 (A0A0D2DJ84), PV06_11256 (A0A0D2DLB6), PV06_09495 (A0A0D2DSC7)
  a 2-oxocarboxylate + L-ornithine = L-glutamate 5-semialdehyde + an L-alpha-amino acid [RHEA:13877]

Sub-pathway: L-proline from L-glutamate 5-semialdehyde
Step 1 of 1: pyrroline-5-carboxylate reductase (EC 1.5.1.2). Genes: PV06_05590 (A0A0D2E2N4), PV06_03587 (A0A0D2EB12)
  L-proline + NADP(+) = (S)-1-pyrroline-5-carboxylate + NADPH + 2 H(+) [RHEA:14109]

Not placed at a step:
Other members. Genes: PV06_11290 (A0A0D2D2M8), PV06_06274 (A0A0D2E4M4)

Pathway: L-proline biosynthesis (amino-acid biosynthesis) in Exophiala oligosperma.
